# Carbon fixation in photosynthetic organisms - Spiroplasma taiwanense
KEGG pathway stai00710
Organism: Spiroplasma taiwanense (Prokaryotes > Bacteria > Mycoplasmatota > Spiroplasma)
The steps and any description are KEGG's general ones. This genome's genes are matched to them by orthology.
Class: Metabolism > Energy metabolism

[Reductive pentose phosphate cycle (Calvin cycle) (module M00165, partly present)]
Step 1: CO2 + D-Ribulose 1,5-bisphosphate => 3-Phospho-D-glycerate. Reaction R00024. No gene is listed for this step.
Step 2: 3-Phospho-D-glycerate => 3-Phospho-D-glyceroyl phosphate. ATP + 3-Phospho-D-glycerate <=> ADP + 3-Phospho-D-glyceroyl phosphate (R01512, EC 2.7.2.3). Catalysed by phosphoglycerate kinase: pgk (STAIW_v1c09540).
Step 3: 3-Phospho-D-glyceroyl phosphate => D-Glyceraldehyde 3-phosphate. D-Glyceraldehyde 3-phosphate + Orthophosphate + NAD+ <=> 3-Phospho-D-glyceroyl phosphate + NADH + H+ (R01061, EC 1.2.1.12). Catalysed by glyceraldehyde 3-phosphate dehydrogenase (phosphorylating): gap (STAIW_v1c09560).
Step 4: D-Glyceraldehyde 3-phosphate <=> Glycerone phosphate (R01015, EC 5.3.1.1). Catalysed by triosephosphate isomerase (TIM): tpiA (STAIW_v1c01900).
Step 5: D-Glyceraldehyde 3-phosphate + Glycerone phosphate => D-Fructose 1,6-bisphosphate. D-Fructose 1,6-bisphosphate <=> Glycerone phosphate + D-Glyceraldehyde 3-phosphate (R01068, EC 4.1.2.13). Catalysed by fructose-bisphosphate aldolase, class II: fbaA (STAIW_v1c10680).
Step 6: D-Fructose 1,6-bisphosphate => D-Fructose 6-phosphate. Reaction R00762. No gene is listed for this step.
Step 7: D-Fructose 6-phosphate + D-Glyceraldehyde 3-phosphate <=> D-Erythrose 4-phosphate + D-Xylulose 5-phosphate (R01067, EC 2.2.1.1). Catalysed by transketolase: tkt (STAIW_v1c06610).
Step 8: D-Erythrose 4-phosphate + Glycerone phosphate => Sedoheptulose 1,7-bisphosphate. Sedoheptulose 1,7-bisphosphate <=> Glycerone phosphate + D-Erythrose 4-phosphate (R01829, EC 4.1.2.13). Catalysed by fructose-bisphosphate aldolase, class II: fbaA.
Step 9: From the product of step 7: D-Erythrose 4-phosphate + D-Fructose 6-phosphate => Sedoheptulose 7-phosphate + D-Glyceraldehyde 3-phosphate. Reaction R08575. No gene is listed for this step.
Step 10: From the product of step 8: Sedoheptulose 1,7-bisphosphate => Sedoheptulose 7-phosphate. Reaction R01845. No gene is listed for this step.
Step 11: Sedoheptulose 7-phosphate + D-Glyceraldehyde 3-phosphate <=> D-Ribose 5-phosphate + D-Xylulose 5-phosphate (R01641, EC 2.2.1.1). Catalysed by transketolase: tkt.
Step 12: D-Ribose 5-phosphate <=> D-Ribulose 5-phosphate (R01056, EC 5.3.1.6). Catalysed by ribose 5-phosphate isomerase B: rpiB (STAIW_v1c00510), rpiB (STAIW_v1c07020).
Step 13: From the product of step 11: D-Xylulose 5-phosphate => D-Ribulose 5-phosphate. D-Ribulose 5-phosphate <=> D-Xylulose 5-phosphate (R01529, EC 5.1.3.1). Catalysed by ribulose-phosphate 3-epimerase: rpe (STAIW_v1c06920), rpe (STAIW_v1c07030), rpe (STAIW_v1c09360).
Step 14: D-Ribulose 5-phosphate => D-Ribulose 1,5-bisphosphate. Reaction R01523. No gene is listed for this step.
